# Ribosome - Siccibacter colletis
KEGG pathway scol03010
Organism: Siccibacter colletis (Prokaryotes > Bacteria > Enterobacteria > Siccibacter)
Projected from a reference pathway through KEGG orthologs, so not all of it need apply to this organism.
Class: Genetic Information Processing > Translation

Genes
- KFZ77_01875: 16S ribosomal RNA [K01977]
- KFZ77_04015: 16S ribosomal RNA [K01977]
- KFZ77_14655: 16S ribosomal RNA [K01977]
- KFZ77_17920: 16S ribosomal RNA [K01977]
- KFZ77_18120: 16S ribosomal RNA [K01977]
- KFZ77_18725: 16S ribosomal RNA [K01977]
- KFZ77_19190: 16S ribosomal RNA [K01977]
- KFZ77_01890: 23S ribosomal RNA [K01980]
- KFZ77_04025: 23S ribosomal RNA [K01980]
- KFZ77_14640: 23S ribosomal RNA [K01980]
- KFZ77_17910: 23S ribosomal RNA [K01980]
- KFZ77_18105: 23S ribosomal RNA [K01980]
- KFZ77_18715: 23S ribosomal RNA [K01980]
- KFZ77_19180: 23S ribosomal RNA [K01980]
- rrf (KFZ77_01895): 5S ribosomal RNA [K01985]
- rrf (KFZ77_01905): 5S ribosomal RNA [K01985]
- rrf (KFZ77_04030): 5S ribosomal RNA [K01985]
- rrf (KFZ77_14635): 5S ribosomal RNA [K01985]
- rrf (KFZ77_17905): 5S ribosomal RNA [K01985]
- rrf (KFZ77_18100): 5S ribosomal RNA [K01985]
- rrf (KFZ77_18710): 5S ribosomal RNA [K01985]
- rrf (KFZ77_19175): 5S ribosomal RNA [K01985]
- rpsA (KFZ77_06605): 30S ribosomal protein S1 [K02945]
- rpsB (KFZ77_03850): 30S ribosomal protein S2 [K02967]
- rpsC (KFZ77_01695): 30S ribosomal protein S3 [K02982]
- rpsD (KFZ77_01785): 30S ribosomal protein S4 [K02986]
- rpsE (KFZ77_01750): 30S ribosomal protein S5 [K02988]
- rpsF (KFZ77_17205): 30S ribosomal protein S6 [K02990]
- rpsG (KFZ77_01630): 30S ribosomal protein S7 [K02992]
- rpsH (KFZ77_01735): 30S ribosomal protein S8 [K02994]
- rpsI (KFZ77_02130): 30S ribosomal protein S9 [K02996]
- rpsJ (KFZ77_01660): 30S ribosomal protein S10 [K02946]
- rpsK (KFZ77_01780): 30S ribosomal protein S11 [K02948]
- rpsL (KFZ77_01625): 30S ribosomal protein S12 [K02950]
- rpsM (KFZ77_01775): 30S ribosomal protein S13 [K02952]
- rpsN (KFZ77_01730): 30S ribosomal protein S14 [K02954]
- rpsO (KFZ77_02380): 30S ribosomal protein S15 [K02956]
- rpsP (KFZ77_14740): 30S ribosomal protein S16 [K02959]
- rpsQ (KFZ77_01710): 30S ribosomal protein S17 [K02961]
- rpsR (KFZ77_17195): 30S ribosomal protein S18 [K02963]
- rpsS (KFZ77_01685): 30S ribosomal protein S19 [K02965]
- rpsT (KFZ77_03230): 30S ribosomal protein S20 [K02968]
- rpsU (KFZ77_02885): 30S ribosomal protein S21 [K02970]
- rplA (KFZ77_18040): 50S ribosomal protein L1 [K02863]
- rplB (KFZ77_01680): 50S ribosomal protein L2 [K02886]
- rplC (KFZ77_01665): 50S ribosomal protein L3 [K02906]
- rplD (KFZ77_01670): 50S ribosomal protein L4 [K02926]
- rplE (KFZ77_01725): 50S ribosomal protein L5 [K02931]
- rplF (KFZ77_01740): 50S ribosomal protein L6 [K02933]
- rplI (KFZ77_17190): 50S ribosomal protein L9 [K02939]
- rplJ (KFZ77_18035): 50S ribosomal protein L10 [K02864]
- rplK (KFZ77_18045): 50S ribosomal protein L11 [K02867]
- rplL (KFZ77_18030): 50S ribosomal protein L7/L12 [K02935]
- rplM (KFZ77_02125): 50S ribosomal protein L13 [K02871]
- rplN (KFZ77_01715): 50S ribosomal protein L14 [K02874]
- rplO (KFZ77_01760): 50S ribosomal protein L15 [K02876]
- rplP (KFZ77_01700): 50S ribosomal protein L16 [K02878]
- rplQ (KFZ77_01795): 50S ribosomal protein L17 [K02879]
- rplR (KFZ77_01745): 50S ribosomal protein L18 [K02881]
- rplS (KFZ77_14725): 50S ribosomal protein L19 [K02884]
- rplT (KFZ77_07980): 50S ribosomal protein L20 [K02887]
- rplU (KFZ77_02285): 50S ribosomal protein L21 [K02888]
- rplV (KFZ77_01690): 50S ribosomal protein L22 [K02890]
- rplW (KFZ77_01675): 50S ribosomal protein L23 [K02892]
- rplX (KFZ77_01720): 50S ribosomal protein L24 [K02895]
- rplY (KFZ77_13300): 50S ribosomal protein L25 [K02897]
- rpmA (KFZ77_02290): 50S ribosomal protein L27 [K02899]
- rpmB (KFZ77_18475): 50S ribosomal protein L28 [K02902]
- rpmC (KFZ77_01705): 50S ribosomal protein L29 [K02904]
- rpmD (KFZ77_01755): 50S ribosomal protein L30 [K02907]
- KFZ77_04745: type
- rpmE (KFZ77_18215): 50S ribosomal protein L31 [K02909]
- rpmF (KFZ77_07305): 50S ribosomal protein L32 [K02911]
- rpmG (KFZ77_18470): 50S ribosomal protein L33 [K02913]
- rpmH (KFZ77_19410): 50S ribosomal protein L34 [K02914]
- rpmI (KFZ77_07975): 50S ribosomal protein L35 [K02916]
- rpmJ (KFZ77_01770): 50S ribosomal protein L36 [K02919]
- ykgO (KFZ77_04750): type [K02919]
